Organism: Phycomyces blakesleeanus NRRL 1555(-). Proteins placed by automatic annotation (unreviewed entries).

Other members. Genes: PHYBLDRAFT_183520 (A0A162NAZ3), PHYBLDRAFT_155273 (A0A162PNB0), PHYBLDRAFT_179230 (A0A162Q3P7), PHYBLDRAFT_156848 (A0A162Q5N3), PHYBLDRAFT_102842 (A0A162TJE7), PHYBLDRAFT_74360 (A0A162UH33), PHYBLDRAFT_77270 (A0A162UJK4), PHYBLDRAFT_59810 (A0A162XRF7), PHYBLDRAFT_29743 (A0A162Y6R1), PHYBLDRAFT_128968 (A0A162ZA68), PHYBLDRAFT_171498 (A0A162ZZV2), PHYBLDRAFT_72482 (A0A167J7F8), PHYBLDRAFT_175792 (A0A167JEG1), PHYBLDRAFT_29789 (A0A167PTW8), PHYBLDRAFT_121334 (A0A167QGU8)

Pathway: protein ubiquitination (protein modification) in Phycomyces blakesleeanus NRRL 1555(-).
